Organism: Plesiomonas shigelloides 302-73
Category: Metabolite Pathway / Metabolic
Propagated by homology from SMP0000849

## Reactions among these elements
1. Nicotinic acid adenine dinucleotide + Adenosine triphosphate + Water + L-Glutamine => NAD + Adenosine monophosphate + Pyrophosphate + L-Glutamic acid; catalysed by Glutamine-dependent NAD(+) synthetase

## Proteins
Fumarate reductase flavoprotein subunit; Aspartokinase; Probable nicotinate-nucleotide adenylyltransferase; Glutamine-dependent NAD(+) synthetase

## Genes in the diagram
PLESHI_15984, PLESHI_07265, PLESHI_04877, nadD, nadE

## Compounds and other labels in the diagram
Adenosine monophosphate; Adenosine triphosphate; Ammonium; Aspartate; Carbon dioxide; Dihydroxyacetone phosphate; Hydrogen Ion; Hydrogen peroxide; Iminoaspartic acid; L-Aspartic acid; L-Glutamic acid; L-Glutamine; NAD; nicotinate β-D-ribonucleotide; Nicotinic acid adenine dinucleotide; Oxygen; Phosphate; Phosphoribosyl pyrophosphate; Pyrophosphate; Quinolinic acid; Water

## Description
Nicotinamide adenine dinucleotide (NAD) can be biosynthesized from L-aspartic acid. This amino acid reacts with oxygen through an L-aspartate oxidase resulting in a hydrogen ion, hydrogen peroxide and an iminoaspartic acid. The latter compound interacts with dihydroxyacetone phosphate through a quinolinate synthase A, resulting in a phosphate, water, and a quinolic acid. Quinolic acid interacts with phosphoribosyl pyrophosphate and hydrogen ion through a quinolinate phosphoribosyltransferase resulting in pyrophosphate, carbon dioxide and nicotinate beta-D-ribonucleotide. The latter is adenylated through an ATP driven nicotinate-mononucleotide adenylyltransferase releasing a pyrophosphate and resulting in a nicotinic acid adenine dinucleotide. Nicotinic acid adenine dinucleotide is processed through an NAD synthetase, NH3-dependent in two different manners. In the first case, Nicotinic acid adenine dinucleotide interacts with ATP, L-glutamine and water through the enzyme and results in hydrogen ion, AMP, pyrophosphate, L-glutamic acid and NAD. In the second case, Nicotinic acid adenine dinucleotide interacts with ATP and ammonium through the enzyme resulting in a pyrophosphate, AMP, hydrogen ion and NAD. NAD then proceeds to regulate its own pathway by repressing L-aspartate oxidase. As a general rule, most prokaryotes utilize the aspartate de novo pathway, in which the nicotinate moiety of NAD is synthesized from aspartate , while in eukaryotes, the de novo pathway starts with tryptophan.

Pathway: NAD Biosynthesis (SMP0407263)